Chorismate biosynthesis in Marinobacter vinifirmus

Class: Metabolic intermediate biosynthesis. Proteins placed by automatic annotation (unreviewed entries).

Sub-pathway: chorismate from D-erythrose 4-phosphate and phosphoenolpyruvate
Step 1 of 7: 3-deoxy-7-phosphoheptulonate synthase (EC 2.5.1.54). Genes: B9Q17_10350 (A0A7Z1DS75), B9Q17_03320 (A0A7Z1DYH1)
  D-erythrose 4-phosphate + phosphoenolpyruvate + H2O = 7-phospho-2-dehydro-3-deoxy-D-arabino-heptonate + phosphate [RHEA:14717]
Step 2 of 7: 3-dehydroquinate synthase (EC 4.2.3.4). Genes: aroB (B9Q17_07870, A0A7Z1IL70)
  7-phospho-2-dehydro-3-deoxy-D-arabino-heptonate = 3-dehydroquinate + phosphate [RHEA:21968]
Step 3 of 7: 3-dehydroquinate dehydratase (EC 4.2.1.10). Genes: aroQ (B9Q17_00465, A0A259VYZ7)
  3-dehydroquinate = 3-dehydroshikimate + H2O [RHEA:21096]
Step 4 of 7: shikimate dehydrogenase (NADP(+)) (EC 1.1.1.25). Genes: aroE (B9Q17_08405, A0A7Z1DVK8)
  shikimate + NADP(+) = 3-dehydroshikimate + NADPH + H(+) [RHEA:17737]
Step 5 of 7: shikimate kinase (EC 2.7.1.71). Genes: aroK (B9Q17_05375, A0A7Z1DSP1), aroK (B9Q17_07865, A0A7Z1ILF9)
  shikimate + ATP = 3-phosphoshikimate + ADP + H(+) [RHEA:13121]
Step 6 of 7: 3-phosphoshikimate 1-carboxyvinyltransferase (EC 2.5.1.19). Genes: aroA (B9Q17_17260, A0A7Z1DU10)
  3-phosphoshikimate + phosphoenolpyruvate = 5-O-(1-carboxyvinyl)-3-phosphoshikimate + phosphate [RHEA:21256]
Step 7 of 7: chorismate synthase (EC 4.2.3.5). Genes: aroC (B9Q17_03440, A0A7Z1DWB0)
  5-O-(1-carboxyvinyl)-3-phosphoshikimate = chorismate + phosphate [RHEA:21020]
